Folate biosynthesis in Psychrosphaera aestuarii PSC101

Genome GCF_017948405.1 (Gammaproteobacteria); 8 of 9 orthologous groups present.

- FolE2, GTP cyclohydrolase II (COG1469; EC 3.5.4.16): J9318_RS12405 (WP_210560204.1, 308 aa)
- NIF3, GTP cyclohydrolase II (COG0327; EC 3.5.4.16): J9318_RS07980 (WP_210559421.1, 253 aa)
- PhoA, Alkaline phosphatase (COG1785; EC 3.1.3.1): J9318_RS12735 (WP_244731702.1, 450 aa)
- FolB, Dihydroneopterin aldolase (COG1539; EC 4.1.2.25): J9318_RS05070 (WP_210561922.1, 123 aa)
- FolK, 7,8-dihydro-6-hydroxymethylpterin-pyrophosphokinase (COG0801; EC 2.7.6.3): J9318_RS13280 (WP_210560358.1, 160 aa)
- FolP, Dihydropteroate synthase (COG0294; EC 2.5.1.15): J9318_RS11610 (WP_210560080.1, 274 aa)
- FolC, Folylpolyglutamate synthase/Dihydrofolate synthase (COG0285; EC 6.3.2.12;EC 6.3.2.17): J9318_RS06255 (WP_210562195.1, 433 aa)
- FolA, Dihydrofolate reductase (COG0262; EC 1.5.1.3): J9318_RS03915 (WP_210561413.1, 164 aa)
Not found in this genome: FolE (COG0302)
